Isopentenyl diphosphate biosynthesis via mevalonate pathway in Listeria monocytogenes

Class: Isoprenoid biosynthesis. Proteins placed by automatic annotation (unreviewed entries).

Other members. Genes: mvaK1 (A3R20_10765, Q7BSJ0)
